One subsystem of Photobacterium_phosphoreum_A38_bc82_testmultiplegenomes (TheMEMOLab/SalmonMicrobialGenomeAtlas_SMGA), a genome-scale metabolic model of Photobacterium phosphoreum: 5 reactions and 10 genes.

- Acetyl-CoA + L-glutamate → N-acetyl-L-glutamate(2-) + CoA + H+ in the cytosol. N-acetylglutamate synthase (EC 2.3.1.1), encoded by (Photobacterium_phosphoreum_A38_bc82__testmultiplegenomes.RAST.CDS.3073 or Photobacterium_phosphoreum_A38_bc82__testmultiplegenomes.RAST.CDS.2672 or Photobacterium_phosphoreum_A38_bc82__testmultiplegenomes.RAST.CDS.694 or Photobacterium_phosphoreum_A38_bc82__testmultiplegenomes.RAST.CDS.913) or (Photobacterium_phosphoreum_A38_bc82__testmultiplegenomes.RAST.CDS.3794 or Photobacterium_phosphoreum_A38_bc82__testmultiplegenomes.RAST.CDS.692).
- N(2)-acetyl-L-ornithine + H2O ⇌ Acetate + Ornithine in the cytosol. Acetylornithine deacetylase, reversible, encoded by Photobacterium_phosphoreum_A38_bc82__testmultiplegenomes.RAST.CDS.56.
- Carbamoyl phosphate + Ornithine ⇌ L-citrulline + H+ + phosphate in the cytosol. ornithine carbamoyltransferase (EC 2.1.3.3), encoded by Photobacterium_phosphoreum_A38_bc82__testmultiplegenomes.RAST.CDS.2005.
- 2-acetamido-5-oxopentanoate + NADP+ + phosphate ⇌ N-acetyl-L-gamma-glutamyl phosphate(3-) + H+ + NADPH in the cytosol. N-acetyl-g-glutamyl-phosphate reductase (EC 1.2.1.38), encoded by Photobacterium_phosphoreum_A38_bc82__testmultiplegenomes.RAST.CDS.2668 or Photobacterium_phosphoreum_A38_bc82__testmultiplegenomes.RAST.CDS.2669.
- L-Glutamate 5-semialdehyde → 1-Pyrroline-5-carboxylate + H2O + H+ in the cytosol. L-Glutamate 5-Semialdehyde Dehydratase (Spontaneous), no gene assigned.

Subsystem: Urea cycle